MapMan bin: Phytohormone action > auxin > transport
Species: Eucalyptus grandis
Database: MapMan bin assignment (PLAZA 5.0)
Identifier: 11.2.4
Parent bin: Phytohormone action > auxin
Child terms with annotated genes: Phytohormone action > auxin > transport > polar auxin transport (19); Phytohormone action > auxin > transport > auxin efflux transporter (PILS) (11); Phytohormone action > auxin > transport > auxin efflux transporter (ABCB19) (1)

Phytohormone action > auxin > transport > polar auxin transport (19):
- Eucgr.B00948
- Eucgr.C00078
- Eucgr.I02068
- Eucgr.L03400
- LOC104416514 (auxin efflux carrier component 2)
- LOC104419346 (auxin efflux carrier component 8)
- LOC104425836 (auxin efflux carrier component 1)
- LOC104426795 (auxin efflux carrier component 5)
- LOC104426804 (auxin efflux carrier component 5)
- LOC104433197 (auxin efflux carrier component 4)
- LOC104434793 (auxin efflux carrier component 5)
- LOC104438507 (protein kinase PINOID 2)
- LOC104443944 (probable auxin efflux carrier component 1b)
- LOC104444877 (protein kinase PINOID)
- LOC104450880 (auxin efflux carrier component 6)
- LOC104453716 (auxin efflux carrier component 3)
- LOC104455763 (glucose-6-phosphate isomerase 1, chloroplastic)
- LOC104455764 (auxin efflux carrier component 5)
- LOC104456932 (auxin efflux carrier component 5)

Phytohormone action > auxin > transport > auxin efflux transporter (PILS) (11):
- Eucgr.E03440
- Eucgr.J02569
- LOC104419550 (protein PIN-LIKES 3)
- LOC104419551 (protein PIN-LIKES 3)
- LOC104419566 (protein PIN-LIKES 7)
- LOC104422129 (protein PIN-LIKES 2)
- LOC104422855 (uncharacterized LOC104422855)
- LOC104422866 (protein PIN-LIKES 3)
- LOC104425134 (protein PIN-LIKES 6)
- LOC104441317 (protein PIN-LIKES 3)
- LOC104453733 (protein PIN-LIKES 2)

Phytohormone action > auxin > transport > auxin efflux transporter (ABCB19) (1):
LOC104421894
